A KEGG organism pathway
Organism: Equus caballus (horse) (Eukaryotes > Animals > Mammals > Perissodactyla)
The steps and any description are KEGG's general ones. This genome's genes are matched to them by orthology.

Interactions and regulation (reference wiring, genes placed by orthology)
  Key: -> activation, -| inhibition, => induced expression, =| repressed expression, --- binding, -+- dissociation, ..> indirect effect, -/- lost interaction, ... state change.
  Prostaglandin E2 -> PTGER2/PTGER4/111769596 [PTGER2]
  PTGER2/PTGER4/111769596 [PTGER2] -> GNAS/100050675 [GNAS]
  GNAS/100050675 [GNAS] -> ADCY1 group (ADCY1, ADCY2, ADCY3, ADCY4, ADCY5, ADCY6, ADCY7, ADCY8, ADCY9)
  ADCY1 group -> 3',5'-Cyclic AMP
  3',5'-Cyclic AMP -> PRKACB/PRKACA
  PRKACB/PRKACA -> TRPV1 (phosphorylation)
  PRKACB/PRKACA -> TRPV4 (indirect effect)
  PRKACB/PRKACA -| TRPM8 (indirect effect)
  Serotonin -> HTR2A/HTR2B/HTR2C
  HTR2A/HTR2B/HTR2C -> GNAQ
  GNAQ -> PLA2G4A group (PLA2G4A, PLA2G4F, PLA2G4D, PLA2G4E, PLA2G4B, PLA2G6); PLCB4 group (PLCB4, PLCB1, PLCB3, PLCB2)
  PLA2G4A group -> Arachidonate
  PLCB4 group -> D-myo-Inositol 1,4,5-trisphosphate; Diacylglycerol
  D-myo-Inositol 1,4,5-trisphosphate -> ITPR1/ITPR2/ITPR3
  Diacylglycerol -> PRKCE
  PRKCE -> PPP1CC/PPP1CA/PPP1CB; TRPV1
  PRKCE -> TRPA1 (phosphorylation)
  PPP1CC/PPP1CA/PPP1CB -| TRPM8 (dephosphorylation)
  KNG1 -> BDKRB1/BDKRB2
  BDKRB1/BDKRB2 -> GNAQ
  PLA2G4A group -> Arachidonate/(5Z,7E,9E,14Z,17Z)-Icosapentaenoate; Lysophospholipid
  Arachidonate/(5Z,7E,9E,14Z,17Z)-Icosapentaenoate -| TRPM8
  Lysophospholipid -> TRPM8
  5,6-EET/8,9-EET -> TRPV4
  F2RL1 -> GNAQ
  Diacylglycerol -> PRKCA group (PRKCA, PRKCB, PRKCG, PRKCD, PRKCE, PRKCH, PRKCQ)
  PRKCA group -> TRPV4 (phosphorylation)
  Histamine -> HRH1
  HRH1 -> GNAQ
  ATP -> P2RY2
  P2RY2 -> GNAQ
  Calcium cation -> PRKCE; TRPA1
  12(S)-HPETE -> TRPV1
  H+ -> TRPV1; ASIC1 group (ASIC1, ASIC2, ASIC3, ASIC4, ASIC5)
  Calcium cation -> TRPV1; CALML4 group (CALML4, CALML5, CALM1, CALML6, CALM3, CALM2, 100070422 [CALM])
  CALML4 group -> CAMK2G group (CAMK2G, CAMK2A, CAMK2D, CAMK2B)
  CAMK2G group -> TRPV1 (phosphorylation)
  Capsaicin -> TRPV1
  12(S)-HPETE/15(S)-HPETE/5(S)-HETE -> TRPV1
  Phorbol -> TRPV4
  IL1B/LOC111768185 -> IL1R1/IL1RAP
  IL1R1/IL1RAP -> MAP2K3/MAP2K6 (indirect effect)
  MAP2K3/MAP2K6 -> MAPK12 group (MAPK12, MAPK11, MAPK14, MAPK13, MAPK8, MAPK10, MAPK9)
  MAPK12 group -> TRPV1 (indirect effect)
  Resiniferatoxin -> TRPV1
  N-Arachidonyldopamine -> TRPV1
  Anandamide -> TRPV1
  Ethanol -> TRPV1
  IGF1 -> TRPV2
  (-)-Menthol -> TRPM8
  Icilin -> TRPM8
  1,8-Cineole -> TRPM8
  Cinnamaldehyde -> TRPA1
  Allyl isothiocyanate -> TRPA1
  Allicin -> TRPA1
  NGF -> NTRK1
  NTRK1 -> PLCG1/PLCG2; PIK3CD group (PIK3CD, PIK3CB, PIK3CA, PIK3R1, PIK3R3, PIK3R2)
  PIK3CD group -> PRKCD
  PRKCD -> SRC
  SRC -> TRPV1 (phosphorylation)
  TRPV1 -> TRPV1 (indirect effect)
  PLCG1/PLCG2 -> Diacylglycerol; D-myo-Inositol 1,4,5-trisphosphate
  PRKCE -> TRPV1 (phosphorylation)
  (+)-Camphor/(-)-Camphor -> TRPV3
  2-Aminoethyl diphenylborinate -> TRPV3
  Icilin -> TRPA1

Genes
  ALOX12 (100072916): arachidonate 12-lipoxygenase, 12S-type [K00458; EC 1.13.11.31]
  PIK3CD (100051623): phosphatidylinositol 4,5-bisphosphate 3-kinase catalytic subunit delta isoform isoform X1 [K00922; EC 2.7.1.153]
  PIK3CB (100051753): phosphatidylinositol 4,5-bisphosphate 3-kinase catalytic subunit beta isoform [K00922; EC 2.7.1.153]
  PIK3CA (100058141): phosphatidylinositol 4,5-bisphosphate 3-kinase catalytic subunit alpha isoform isoform X1 [K00922; EC 2.7.1.153]
  PLCG1 (100070545): 1-phosphatidylinositol 4,5-bisphosphate phosphodiesterase gamma-1 isoform X3 [K01116; EC 3.1.4.11]
  CALML4 (100052798): calmodulin-like protein 4 isoform X2 [K02183]
  CALML5 (100057133): calmodulin-like protein 5 [K02183]
  CALM1 (100062752): calmodulin-1 [K02183]
  CALML6 (100064482): LOW QUALITY PROTEIN: calmodulin-like protein 6 [K02183]
  100070422: calmodulin-like protein 3 [K02183]
  CALM3 (100071150): calmodulin-3 [K02183]
  CALM2 (100629145): calmodulin-2 [K02183]
  NGF (100065669): beta-nerve growth factor [K02582]
  PIK3R1 (100050227): phosphatidylinositol 3-kinase regulatory subunit alpha isoform X3 [K02649]
  PIK3R3 (100052122): phosphatidylinositol 3-kinase regulatory subunit gamma isoform X1 [K02649]
  PIK3R2 (100146348): phosphatidylinositol 3-kinase regulatory subunit beta [K02649]
  PRKCA (100063318): protein kinase C alpha type isoform X1 [K02677; EC 2.7.11.13]
  NTRK1 (100064594): high affinity nerve growth factor receptor [K03176; EC 2.7.10.1]
  KNG1 (100068133): kininogen-1 isoform X2 [K03898]
  BDKRB1 (100054699): B1 bradykinin receptor [K03915]
  BDKRB2 (100054796): B2 bradykinin receptor [K03916]
  HRH1 (100034110): histamine H1 receptor [K04149]
  HTR2A (100009685): 5-hydroxytryptamine receptor 2A [K04157]
  HTR2B (100057052): 5-hydroxytryptamine receptor 2B [K04157]
  HTR2C (100057852): 5-hydroxytryptamine receptor 2C [K04157]
  F2RL1 (100073277): proteinase-activated receptor 2 [K04234]
  PTGER2 (100067279): prostaglandin E2 receptor EP2 subtype [K04259]
  111769596: LOW QUALITY PROTEIN: prostaglandin E2 receptor EP2 subtype-like [K04259]
  PTGER4 (100053208): prostaglandin E2 receptor EP4 subtype [K04261]
  P2RY2 (100065753): P2Y purinoceptor 2 [K04269]
  PRKACB (100052828): cAMP-dependent protein kinase catalytic subunit beta isoform X1 [K04345; EC 2.7.11.11]
  PRKACA (100064302): cAMP-dependent protein kinase catalytic subunit alpha isoform X3 [K04345; EC 2.7.11.11]
  IL1R1 (100009699): interleukin-1 receptor type 1 precursor [K04386]
  MAP2K3 (100053481): dual specificity mitogen-activated protein kinase kinase 3 [K04432; EC 2.7.12.2]
  MAP2K6 (100053056): dual specificity mitogen-activated protein kinase kinase 6 isoform X1 [K04433; EC 2.7.12.2]
  MAPK8 (100051798): mitogen-activated protein kinase 8 isoform X1 [K04440; EC 2.7.11.24]
  MAPK10 (100052608): mitogen-activated protein kinase 10 isoform X1 [K04440; EC 2.7.11.24]
  MAPK9 (100057961): mitogen-activated protein kinase 9 isoform X1 [K04440; EC 2.7.11.24]
  MAPK12 (100056239): mitogen-activated protein kinase 12 [K04441; EC 2.7.11.24]
  MAPK11 (100056278): mitogen-activated protein kinase 11 isoform X1 [K04441; EC 2.7.11.24]
  MAPK14 (100063532): mitogen-activated protein kinase 14 isoform X1 [K04441; EC 2.7.11.24]
  MAPK13 (106782258): mitogen-activated protein kinase 13 [K04441; EC 2.7.11.24]
  CAMK2G (100064138): calcium/calmodulin-dependent protein kinase type II subunit gamma isoform X13 [K04515; EC 2.7.11.17]
  CAMK2A (100071654): calcium/calmodulin-dependent protein kinase type II subunit alpha isoform X1 [K04515; EC 2.7.11.17]
  CAMK2D (100072618): calcium/calmodulin-dependent protein kinase type II subunit delta isoform X6 [K04515; EC 2.7.11.17]
  CAMK2B (100146368): calcium/calmodulin-dependent protein kinase type II subunit beta isoform X1 [K04515; EC 2.7.11.17]
  IL1B (100034237): interleukin-1 beta [K04519]
  IL1B (100052414): interleukin-1 beta [K04519]
  LOC111768185 (111768185): interleukin-1 beta-like [K04519]
  100050675: neuroendocrine secretory protein 55 [K04632]
  GNAS (100056464): guanine nucleotide-binding protein G(s) subunit alpha isoform X1 [K04632]
  GNAQ (100063136): guanine nucleotide-binding protein G(q) subunit alpha isoform X1 [K04634]
  IL1RAP (100068726): interleukin-1 receptor accessory protein isoform X3 [K04723]
  ASIC2 (100058355): acid-sensing ion channel 2 [K04828]
  ASIC1 (100630368): acid-sensing ion channel 1 [K04829]
  ASIC3 (100063408): acid-sensing ion channel 3 [K04830]
  ASIC4 (100056430): acid-sensing ion channel 4 [K04831]
  ASIC5 (100062053): acid-sensing ion channel 5 [K04832]
  ITPR1 (100052808): inositol 1,4,5-trisphosphate receptor type 1 isoform X1 [K04958]
  ITPR2 (100064557): inositol 1,4,5-trisphosphate receptor type 2 isoform X1 [K04959]
  ITPR3 (100053019): inositol 1,4,5-trisphosphate receptor type 3 isoform X1 [K04960]
  TRPV2 (100063195): transient receptor potential cation channel subfamily V member 2 isoform X1 [K04971]
  TRPV3 (100072667): transient receptor potential cation channel subfamily V member 3 [K04972]
  TRPV4 (100066552): transient receptor potential cation channel subfamily V member 4 [K04973]
  TRPM8 (100057419): transient receptor potential cation channel subfamily M member 8 [K04983]
  TRPA1 (100061564): transient receptor potential cation channel subfamily A member 1 [K04984]
  TRPV1 (100034158): transient receptor potential cation channel subfamily V member 1 [K05222]
  IGF1 (100034198): insulin-like growth factor I precursor [K05459]
  SRC (100069870): proto-oncogene tyrosine-protein kinase Src isoform X1 [K05704; EC 2.7.10.2]
  PLCB4 (100051485): 1-phosphatidylinositol 4,5-bisphosphate phosphodiesterase beta-4 isoform X1 [K05858; EC 3.1.4.11]
  PLCB1 (100051558): 1-phosphatidylinositol 4,5-bisphosphate phosphodiesterase beta-1 isoform X1 [K05858; EC 3.1.4.11]
  PLCB3 (100055407): 1-phosphatidylinositol 4,5-bisphosphate phosphodiesterase beta-3 [K05858; EC 3.1.4.11]
  PLCB2 (100057315): 1-phosphatidylinositol 4,5-bisphosphate phosphodiesterase beta-2 isoform X1 [K05858; EC 3.1.4.11]
  PLCG2 (100055670): 1-phosphatidylinositol 4,5-bisphosphate phosphodiesterase gamma-2 isoform X2 [K05859; EC 3.1.4.11]
  PRKCD (100051333): protein kinase C delta type isoform X1 [K06068; EC 2.7.11.13]
  PPP1CC (100058160): serine/threonine-protein phosphatase PP1-gamma catalytic subunit [K06269; EC 3.1.3.16]
  PPP1CA (100059233): serine/threonine-protein phosphatase PP1-alpha catalytic subunit [K06269; EC 3.1.3.16]
  PPP1CB (100071067): serine/threonine-protein phosphatase PP1-beta catalytic subunit [K06269; EC 3.1.3.16]
  CYP2C107 (100061367): cytochrome P450 2C21 [K07413; EC 1.14.14.1]
  CYP2C108 (100061400): cytochrome P450 2C21 [K07413; EC 1.14.14.1]
  CYP2C92 (100061440): cytochrome P450 2C92 precursor [K07413; EC 1.14.14.1]
  100061470: cytochrome P450 2C42 [K07413; EC 1.14.14.1]
  CYP2C110 (100061502): cytochrome P450 2C42 [K07413; EC 1.14.14.1]
  CYP2C113 (100061579): cytochrome P450 2C19-like precursor [K07413; EC 1.14.14.1]
  CYP2C114 (100061609): cytochrome P450 2C42 isoform X1 [K07413; EC 1.14.14.1]
  CYP2C23 (100070400): cytochrome P450 2C23 [K07413; EC 1.14.14.1]
  CYP2J2 (100067247): cytochrome P450 2J2 isoform X1 [K07418; EC 1.14.14.1, 1.14.14.73, 1.14.14.74, 1.14.14.75]
  100064020: cytochrome P450 4A6 isoform X1 [K07425; EC 1.14.14.80]
  100064092: cytochrome P450 4A11 isoform X1 [K07425; EC 1.14.14.80]
  ADCY1 (100065563): adenylate cyclase type 1 [K08041; EC 4.6.1.1]
  ADCY2 (100071337): adenylate cyclase type 2 isoform X1 [K08042; EC 4.6.1.1]
  ADCY3 (100055961): adenylate cyclase type 3 [K08043; EC 4.6.1.1]
  ADCY4 (100054305): adenylate cyclase type 4 isoform X1 [K08044; EC 4.6.1.1]
  ADCY5 (100070498): adenylate cyclase type 5 [K08045; EC 4.6.1.1]
  ADCY6 (100051295): adenylate cyclase type 6 isoform X2 [K08046; EC 4.6.1.1]
  ADCY7 (100058891): adenylate cyclase type 7 isoform X1 [K08047; EC 4.6.1.1]
  ADCY8 (100057796): adenylate cyclase type 8 isoform X1 [K08048; EC 4.6.1.1]
  ADCY9 (100066046): adenylate cyclase type 9 [K08049; EC 4.6.1.1]
  PLA2G4A (100033889): cytosolic phospholipase A2 [K16342; EC 3.1.1.4]
  PLA2G4F (100071016): cytosolic phospholipase A2 zeta isoform X1 [K16342; EC 3.1.1.4]
  PLA2G4D (100071025): cytosolic phospholipase A2 delta [K16342; EC 3.1.1.4]
  PLA2G4E (100071038): cytosolic phospholipase A2 epsilon [K16342; EC 3.1.1.4]
  PLA2G4B (100071062): cytosolic phospholipase A2 beta [K16342; EC 3.1.1.4]
  PLA2G6 (100055064): 85/88 kDa calcium-independent phospholipase A2 isoform X2 [K16343; EC 3.1.1.4]
  PRKCE (100053394): protein kinase C epsilon type isoform X1 [K18050; EC 2.7.11.13]
  PRKCH (100051560): protein kinase C eta type [K18051; EC 2.7.11.13]
  PRKCQ (100070207): protein kinase C theta type isoform X1 [K18052; EC 2.7.11.13]
  PRKCB (100069215): protein kinase C beta type isoform X1 [K19662; EC 2.7.11.13]
  PRKCG (100062549): protein kinase C gamma type [K19663; EC 2.7.11.13]

The pathway described above: Inflammatory mediator regulation of TRP channels - Equus caballus (horse)
KEGG pathway ecb04750
Class: Organismal Systems > Sensory system

The TRP channels that exhibit a unique response to temperature have been given the name thermo-TRPs. Among all thermo- TRP channels, TRPV1-4, TRPM8, and TRPA1 are expressed in subsets of nociceptive dorsal root ganglion (DRG) neuron cell bodies including their peripheral and central projections. These channels can be modulated indirectly by inflammatory mediators such as PGE2, bradykinin, ATP, NGF, and proinflammatory cytokines that are generated during tissue injury. While the noxious heat receptor TRPV1 is sensitized (that is, their excitability can be increased) by post-translational modifications upon activation of G-protein coupled receptors (GPCRs) or tyrosine kinase receptors, the receptors for inflammatory mediators, the same action appears to mainly desensitize TRPM8, the main somatic innocuous cold sensor. This aforementioned sensitization could allow the receptor to become active at body temperature, so it not only contributes toward thermal hypersensitivity but also is possibly a substrate for ongoing persistent pain.
